Organism: Utricularia gibba
Source: MapMan bin assignment (PLAZA 5.0)

Genes assigned to this bin (5):
unitig_32.g11165, unitig_30.g34055, unitig_27.g25401, unitig_747.g21692, unitig_749.g14292

MapMan bin: Carbohydrate metabolism > starch metabolism > biosynthesis > starch branching enzyme
Identifier: 3.2.2.5
Parent bin: Carbohydrate metabolism > starch metabolism > biosynthesis
